Porphyrin metabolism - Staphylococcus haemolyticus JCSC1435
KEGG pathway sha00860
Organism: Staphylococcus haemolyticus JCSC1435 (Prokaryotes > Bacteria > Bacilli > Staphylococcus)
Derived from the reference map by orthology, which does not show that the pathway is active here.
Class: Metabolism > Metabolism of cofactors and vitamins

## Heme biosynthesis, bacteria, glutamyl-tRNA => coproporphyrin III => heme (module M00926, complete in this genome)
Step 1: L-Glutamyl-tRNA(Glu) => (S)-4-Amino-5-oxopentanoate. L-Glutamyl-tRNA(Glu) + NADPH + H+ <=> (S)-4-Amino-5-oxopentanoate + tRNA(Glu) + NADP+ (R04109, EC 1.2.1.70). Catalysed by glutamyl-tRNA reductase: hemA (SH1255).
Step 2: (S)-4-Amino-5-oxopentanoate => 5-Aminolevulinate. 5-Aminolevulinate <=> (S)-4-Amino-5-oxopentanoate (R02272, EC 5.4.3.8). Catalysed by glutamate-1-semialdehyde 2,1-aminomutase: gsaB (SH1097), hemL (SH1260).
Step 3: 5-Aminolevulinate => Porphobilinogen. 2 5-Aminolevulinate <=> Porphobilinogen + 2 H2O (R00036, EC 4.2.1.24). Catalysed by porphobilinogen synthase: hemB (SH1259).
Step 4: Porphobilinogen => Hydroxymethylbilane. 4 Porphobilinogen + H2O <=> Hydroxymethylbilane + 4 Ammonia (R00084, EC 2.5.1.61). Catalysed by hydroxymethylbilane synthase: hemC (SH1257).
Step 5: Hydroxymethylbilane => Uroporphyrinogen III. Hydroxymethylbilane <=> Uroporphyrinogen III + H2O (R03165, EC 4.2.1.75). Catalysed by uroporphyrinogen-III synthase: hemD (SH1258).
Step 6: Uroporphyrinogen III => Coproporphyrinogen III. Uroporphyrinogen III <=> Coproporphyrinogen III + 4 CO2 (R03197, EC 4.1.1.37). Catalysed by uroporphyrinogen decarboxylase: hemE (SH1128).
Step 7: Coproporphyrinogen III => Coproporphyrin III. Coproporphyrinogen III + 3 Oxygen <=> Coproporphyrin III + 3 Hydrogen peroxide (R04178, EC 1.3.3.15). Catalysed by protoporphyrinogen/coproporphyrinogen III oxidase: hemY (SH1130).
Step 8: Coproporphyrin III => Fe-coproporphyrin III. Fe-coproporphyrin III + 2 H+ <=> Coproporphyrin III + Fe2+ (R11329, EC 4.99.1.9). Catalysed by protoporphyrin/coproporphyrin ferrochelatase: hemH (SH1129).
Step 9: Fe-coproporphyrin III => Heme. Fe-coproporphyrin III + 2 Hydrogen peroxide <=> Heme + 2 CO2 + 4 H2O (R11522, EC 1.3.98.5). Catalysed by hydrogen peroxide-dependent heme synthase: unnamed protein product (SH2405).

## Siroheme biosynthesis, glutamyl-tRNA => siroheme (module M00846, complete in this genome)
Step 1: L-Glutamyl-tRNA(Glu) => (S)-4-Amino-5-oxopentanoate. Reaction R04109 (hemA), as in step 1 of module M00926.
Step 2: (S)-4-Amino-5-oxopentanoate => 5-Aminolevulinate. Reaction R02272 (gsaB, hemL), as in step 2 of module M00926.
Step 3: 5-Aminolevulinate => Porphobilinogen. Reaction R00036 (hemB), as in step 3 of module M00926.
Step 4: Porphobilinogen => Hydroxymethylbilane. Reaction R00084 (hemC), as in step 4 of module M00926.
Step 5: Hydroxymethylbilane => Uroporphyrinogen III. Reaction R03165 (hemD), as in step 5 of module M00926.
Step 6: Uroporphyrinogen III => Precorrin 2. 2 S-Adenosyl-L-methionine + Uroporphyrinogen III <=> 2 S-Adenosyl-L-homocysteine + Precorrin 2 (R03194, EC 2.1.1.107). Catalysed by uroporphyrin-III C-methyltransferase: nasF (SH0653), unnamed protein product (SH0416).
Step 7: Precorrin 2 => Sirohydrochlorin. Precorrin 2 + NAD+ <=> Sirohydrochlorin + NADH + H+ (R03947, EC 1.3.1.76). Catalysed by precorrin-2 dehydrogenase: unnamed protein product (SH0417).
Step 8: Sirohydrochlorin => Siroheme. Siroheme + 2 H+ <=> Fe2+ + Sirohydrochlorin (R02864, EC 4.99.1.4). Catalysed by sirohydrochlorin ferrochelatase: unnamed protein product (SH0650).

## Heme biosynthesis, plants and bacteria, glutamate => heme (module M00121, partly present)
Step 1: L-Glutamate => L-Glutamyl-tRNA(Glu). Reaction R05578. No gene is listed for this step.
Step 2: L-Glutamyl-tRNA(Glu) => (S)-4-Amino-5-oxopentanoate. Reaction R04109 (hemA), as in step 1 of module M00926.
Step 3: (S)-4-Amino-5-oxopentanoate => 5-Aminolevulinate. Reaction R02272 (gsaB, hemL), as in step 2 of module M00926.
Step 4: 5-Aminolevulinate => Porphobilinogen. Reaction R00036 (hemB), as in step 3 of module M00926.
Step 5: Porphobilinogen => Hydroxymethylbilane. Reaction R00084 (hemC), as in step 4 of module M00926.
Step 6: Hydroxymethylbilane => Uroporphyrinogen III. Reaction R03165 (hemD), as in step 5 of module M00926.
Step 7: Uroporphyrinogen III => Coproporphyrinogen III. Reaction R03197 (hemE), as in step 6 of module M00926.
Step 8: Coproporphyrinogen III => Protoporphyrinogen IX. Reaction R03220 or R06895. No gene is listed for this step.
Step 9: Protoporphyrinogen IX => Protoporphyrin. Protoporphyrinogen IX + 3 Oxygen <=> Protoporphyrin + 3 Hydrogen peroxide (R03222, EC 1.3.3.4). Catalysed by protoporphyrinogen/coproporphyrinogen III oxidase: hemY.
Step 10: Protoporphyrin => Heme. Protoporphyrin + Fe2+ <=> Heme + 2 H+ (R00310, EC 4.98.1.1). Catalysed by protoporphyrin/coproporphyrin ferrochelatase: hemH.

## Further reactions
  Uroporphyrinogen I => Coproporphyrinogen I. Uroporphyrinogen I <=> Coproporphyrinogen I + 4 CO2 (R04972, EC 4.1.1.37). Catalysed by uroporphyrinogen decarboxylase: hemE.
  Bilirubin beta-diglucuronide => D-Urobilinogen. Bilirubin beta-diglucuronide + 2 H2O + 3 Reduced acceptor <=> D-Urobilinogen + 2 D-Glucuronate + 3 Acceptor (R04979, EC 3.2.1.31). Catalysed by beta-glucuronidase: SH2645.
  Heme => Heme O. Heme + H2O + trans,trans-Farnesyl diphosphate <=> Heme O + Diphosphate (R07411, EC 2.5.1.141). Catalysed by heme o synthase: ctaB (SH1836).
  Heme O => Heme A. Heme O + H2O + 2 Acceptor <=> Heme A + 2 Reduced acceptor (R07412, EC 1.17.99.9). Catalysed by heme a synthase: ctaA (SH1837).
  Heme => 5-Oxo-delta-bilirubin + Fe2+. Heme + 5 Reduced acceptor + 4 Oxygen <=> 5-Oxo-delta-bilirubin + Fe2+ + Formaldehyde + 5 Acceptor + 4 H2O (R10468, EC 1.14.99.48). Catalysed by heme oxygenase (staphylobilin-producing): unnamed protein product (SH0867).

## Modules complete in this genome
  Siroheme biosynthesis, glutamyl-tRNA => siroheme (M00846)
  Heme biosynthesis, bacteria, glutamyl-tRNA => coproporphyrin III => heme (M00926)
